Oxalate degradation in Nonomuraea jabiensis

Class: Metabolic intermediate degradation. Proteins placed by automatic annotation (unreviewed entries).

Sub-pathway: CO(2) and formate from oxalate
Step 1 of 2: formyl-CoA transferase (EC 2.8.3.16). Genes: frc (HD596_005349, A0A7W9G7F5)
  formyl-CoA + oxalate = oxalyl-CoA + formate [RHEA:16545]
